AGORA2 Megamonas hypermegale ART12 1: Inositol phosphate metabolism
Organism: Megamonas hypermegale ART12 1
5 reactions and 7 genes.
Reactions are grouped by the subsystem they have in other AGORA2 strains.

reaction | equation | compartment | EC | gene rule | PMID
2INSD: 2-Inosose dehydratase | 2-Inosose => D-2,3-Diketo 4-deoxy-epi-inositol + H2O | cytoplasm | 4.2.1.44 | 657316.3.peg.417 and 657316.3.peg.418 | -
DKDID: D-2,3-Diketo 4-deoxy-epi-inositol dehydratase | D-2,3-Diketo 4-deoxy-epi-inositol + H2O => 2-deoxy-5-keto-D-gluconic acid + H+ | cytoplasm | 3.7.1 | 657316.3.peg.410 and 657316.3.peg.411 | -
5DGCLURI: 5-deoxy-glucuronate isomerase (EC 5.3.1.-) | 5-Deoxy glucuronic acid <=> 2-deoxy-5-keto-D-gluconic acid | cytoplasm | 5.3.1.30 | 657316.3.peg.1973 or 657316.3.peg.409 | -
D5KGK: 2-Deoxy-5-Keto-D-gluconate kinase | ATP + 2-deoxy-5-keto-D-gluconic acid => ADP + 6-phosphonato-5-dehydro-2-deoxy-D-gluconate(3-) + H+ | cytoplasm | 2.7.1.92 | (657316.3.peg.1973 and 657316.3.peg.408) or (657316.3.peg.408 and 657316.3.peg.409) | -
DKDID2: D-2,3-Dikety 4-deoxy-epi-inisitol dehydratase | D-2,3-Diketo 4-deoxy-epi-inositol + H2O => 5-Deoxy glucuronic acid + H+ | cytoplasm | 3.7.1.22 | 657316.3.peg.410 and 657316.3.peg.411 | -

Genes: 657316.3.peg.417, 657316.3.peg.418, 657316.3.peg.1973, 657316.3.peg.409, 657316.3.peg.408, 657316.3.peg.410, 657316.3.peg.411